Organism: Drosophila ananassae. Proteins placed by automatic annotation (unreviewed entries).

Sub-pathway: 5-amino-1-(5-phospho-D-ribosyl)imidazole from N(2)-formyl-N(1)-(5-phospho-D-ribosyl)glycinamide
Step 1 of 2: phosphoribosylformylglycinamidine synthase (EC 6.3.5.3). Genes: Dana\GF15410 (GF15410, B3MKJ4)
  N(2)-formyl-N(1)-(5-phospho-beta-D-ribosyl)glycinamide + L-glutamine + ATP + H2O = 2-formamido-N(1)-(5-O-phospho-beta-D-ribosyl)acetamidine + L-glutamate + ADP + phosphate + H(+) [RHEA:17129]
Step 2 of 2: phosphoribosylformylglycinamidine cyclo-ligase (EC 6.3.3.1); phosphoribosylamine--glycine ligase (EC 6.3.4.13); phosphoribosylglycinamide formyltransferase 1 (EC 2.1.2.2). Genes: Dana\GF14946 (GF14946, B3MKX0)
  2-formamido-N(1)-(5-O-phospho-beta-D-ribosyl)acetamidine + ATP = 5-amino-1-(5-phospho-beta-D-ribosyl)imidazole + ADP + phosphate + H(+) [RHEA:23032]
  5-phospho-beta-D-ribosylamine + glycine + ATP = N(1)-(5-phospho-beta-D-ribosyl)glycinamide + ADP + phosphate + H(+) [RHEA:17453]
  N(1)-(5-phospho-beta-D-ribosyl)glycinamide + (6R)-10-formyltetrahydrofolate = N(2)-formyl-N(1)-(5-phospho-beta-D-ribosyl)glycinamide + (6S)-5,6,7,8-tetrahydrofolate + H(+) [RHEA:15053]

Sub-pathway: 5-amino-1-(5-phospho-D-ribosyl)imidazole-4-carboxamide from 5-amino-1-(5-phospho-D-ribosyl)imidazole-4-carboxylate
Step 2 of 2: adenylosuccinate lyase (EC 4.3.2.2). Genes: Dana\GF17915 (GF17915, B3M2B5)
  (2S)-2-[5-amino-1-(5-phospho-beta-D-ribosyl)imidazole-4-carboxamido]succinate = 5-amino-1-(5-phospho-beta-D-ribosyl)imidazole-4-carboxamide + fumarate [RHEA:23920]
  N(6)-(1,2-dicarboxyethyl)-AMP = fumarate + AMP [RHEA:16853]

Sub-pathway: IMP from 5-formamido-1-(5-phospho-D-ribosyl)imidazole-4-carboxamide
Step 1 of 1: IMP cyclohydrolase (EC 3.5.4.10); phosphoribosylaminoimidazolecarboxamide formyltransferase (EC 2.1.2.3). Genes: Dana\GF16309 (GF16309, B3LX08)
  IMP + H2O = 5-formamido-1-(5-phospho-D-ribosyl)imidazole-4-carboxamide [RHEA:18445]
  (6R)-10-formyltetrahydrofolate + 5-amino-1-(5-phospho-beta-D-ribosyl)imidazole-4-carboxamide = 5-formamido-1-(5-phospho-D-ribosyl)imidazole-4-carboxamide + (6S)-5,6,7,8-tetrahydrofolate [RHEA:22192]
  10-formyldihydrofolate + 5-amino-1-(5-phospho-beta-D-ribosyl)imidazole-4-carboxamide = 5-formamido-1-(5-phospho-D-ribosyl)imidazole-4-carboxamide + 7,8-dihydrofolate [RHEA:59144]

Sub-pathway: N(1)-(5-phospho-D-ribosyl)glycinamide from 5-phospho-alpha-D-ribose 1-diphosphate
Step 1 of 2: amidophosphoribosyltransferase (EC 2.4.2.14). Genes: Dana\GF16846 (GF16846, B3LXG0), Dana\GF10885 (GF10885, B3M9G4)
  5-phospho-beta-D-ribosylamine + L-glutamate + diphosphate = 5-phospho-alpha-D-ribose 1-diphosphate + L-glutamine + H2O [RHEA:14905]

Not placed at a step:
Other members. Genes: Dana\GF20891 (GF20891, B3MS12)

Pathway: IMP biosynthesis via de novo pathway (purine metabolism) in Drosophila ananassae.
